One subsystem of EMBL GEMs Streptomyces cattleya NRRL 8057 DSM 46488, a genome-scale metabolic model of Streptomyces cattleya NRRL 8057 DSM 46488: 125 reactions and 76 genes.
The model file names no subsystems; reactions are grouped by the subsystem or pathway that their identifiers have in BiGG, VMH, KEGG or MetaCyc, so a group may be only a fragment of its pathway.

1. 1,2 diacylglycerol transport via flipping (periplasm to cytoplasm, n-C16:0)
   1,2-Diacyl-sn-glycerol (dihexadecanoyl, n-C16:0) [periplasm] => 1,2-Diacyl-sn-glycerol (dihexadecanoyl, n-C16:0) [cytosol]

2. 2-Acyl-sn-glycero-3-phosphoethanolamine (n-C12:0) transporter via facilitated diffusion (periplasm)
   2-Acyl-sn-glycero-3-phosphoethanolamine (n-C12:0) [periplasm] => 2-Acyl-sn-glycero-3-phosphoethanolamine (n-C12:0) [cytosol]

3. 2-Acyl-sn-glycero-3-phosphoethanolamine (n-C14:0) transporter via facilitated diffusion (periplasm)
   2-Acyl-sn-glycero-3-phosphoethanolamine (n-C14:0) [periplasm] => 2-Acyl-sn-glycero-3-phosphoethanolamine (n-C14:0) [cytosol]

4. 2-Acyl-sn-glycero-3-phosphoethanolamine (n-C14:1) transporter via facilitated diffusion (periplasm)
   2-Acyl-sn-glycero-3-phosphoethanolamine (n-C14:1) [periplasm] => 2-Acyl-sn-glycero-3-phosphoethanolamine (n-C14:1) [cytosol]

5. 2-Acyl-sn-glycero-3-phosphoethanolamine (n-C16:0) transporter via facilitated diffusion (periplasm)
   2-Acyl-sn-glycero-3-phosphoethanolamine (n-C16:0) [periplasm] => 2-Acyl-sn-glycero-3-phosphoethanolamine (n-C16:0) [cytosol]

6. 2-Acyl-sn-glycero-3-phosphoethanolamine (n-C16:1) transporter via facilitated diffusion (periplasm)
   2-Acyl-sn-glycero-3-phosphoethanolamine (n-C16:1) [periplasm] => 2-Acyl-sn-glycero-3-phosphoethanolamine (n-C16:1) [cytosol]

7. 2-Acyl-sn-glycero-3-phosphoethanolamine (n-C18:0) transporter via facilitated diffusion (periplasm)
   2-Acyl-sn-glycero-3-phosphoethanolamine (n-C18:0) [periplasm] => 2-Acyl-sn-glycero-3-phosphoethanolamine (n-C18:0) [cytosol]

8. 2-Acyl-sn-glycero-3-phosphoethanolamine (n-C18:1) transporter via facilitated diffusion (periplasm)
   2-Acyl-sn-glycero-3-phosphoethanolamine (n-C18:1) [periplasm] => 2-Acyl-sn-glycero-3-phosphoethanolamine (n-C18:1) [cytosol]

9. 2-Acyl-sn-glycero-3-phosphoglycerol (n-C12:0) transporter via facilitated diffusion (periplasm)
   2-Acyl-sn-glycero-3-phosphoglycerol (n-C12:0) [periplasm] => 2-Acyl-sn-glycero-3-phosphoglycerol (n-C12:0) [cytosol]

10. 2-Acyl-sn-glycero-3-phosphoglycerol (n-C14:0) transporter via facilitated diffusion (periplasm)
   2-Acyl-sn-glycero-3-phosphoglycerol (n-C14:0) [periplasm] => 2-Acyl-sn-glycero-3-phosphoglycerol (n-C14:0) [cytosol]

11. 2-Acyl-sn-glycero-3-phosphoglycerol (n-C14:1) transporter via facilitated diffusion (periplasm)
   2-Acyl-sn-glycero-3-phosphoglycerol (n-C14:1) [periplasm] => 2-Acyl-sn-glycero-3-phosphoglycerol (n-C14:1) [cytosol]

12. 2-Acyl-sn-glycero-3-phosphoglycerol (n-C16:0) transporter via facilitated diffusion (periplasm)
   2-Acyl-sn-glycero-3-phosphoglycerol (n-C16:0) [periplasm] => 2-Acyl-sn-glycero-3-phosphoglycerol (n-C16:0) [cytosol]

13. 2-Acyl-sn-glycero-3-phosphoglycerol (n-C16:1) transporter via facilitated diffusion (periplasm)
   2-Acyl-sn-glycero-3-phosphoglycerol (n-C16:1) [periplasm] => 2-Acyl-sn-glycero-3-phosphoglycerol (n-C16:1) [cytosol]

14. 2-Acyl-sn-glycero-3-phosphoglycerol (n-C18:0) transporter via facilitated diffusion (periplasm)
   2-Acyl-sn-glycero-3-phosphoglycerol (n-C18:0) [periplasm] => 2-Acyl-sn-glycero-3-phosphoglycerol (n-C18:0) [cytosol]

15. 2-Acyl-sn-glycero-3-phosphoglycerol (n-C18:1) transporter via facilitated diffusion (periplasm)
   2-Acyl-sn-glycero-3-phosphoglycerol (n-C18:1) [periplasm] => 2-Acyl-sn-glycero-3-phosphoglycerol (n-C18:1) [cytosol]

16. 2DHGLCNkt tpp
   H+ [periplasm] + 2-Dehydro-D-gluconate [periplasm] => H+ [cytosol] + 2-Dehydro-D-gluconate [cytosol]

17. 4-hydroxybenzoaldehyde transport in via proton symport  (periplasm)
   H+ [periplasm] + 4-Hydroxybenzaldehyde [periplasm] => H+ [cytosol] + 4-Hydroxybenzaldehyde [cytosol]

18. 4 hydroxyphenylacetate transport in via proton symport periplasm
   H+ [periplasm] + 4-Hydroxyphenylacetate [periplasm] => H+ [cytosol] + 4-Hydroxyphenylacetate [cytosol]
   Genes: WP_014145508.1

19. 4-aminobutyrate transport in via proton symport (periplasm)
   4-Aminobutanoate [periplasm] + H+ [periplasm] => 4-Aminobutanoate [cytosol] + H+ [cytosol]
   Genes: WP_014142511.1

20. Adenine transport via proton symport (reversible) (periplasm)
   Adenine [periplasm] + H+ [periplasm] <=> Adenine [cytosol] + H+ [cytosol]
   Genes: WP_014143161.1

21. 2-oxoglutarate reversible transport via symport (periplasm)
   2-Oxoglutarate [periplasm] + H+ [periplasm] <=> 2-Oxoglutarate [cytosol] + H+ [cytosol]
   Genes: WP_014141629.1

22. D-alanyl-D-alanine (DalaDala) transport via ABC system (periplasm)
   ATP [cytosol] + H2O [cytosol] + D-Alanyl-D-alanine [periplasm] => ADP [cytosol] + D-Alanyl-D-alanine [cytosol] + H+ [cytosol] + Phosphate [cytosol]
   Genes: WP_014144689.1 and WP_014145860.1 and WP_014145861.1 and WP_014145862.1 and WP_014150554.1

23. L-arabinose transport via proton antiport (periplasm)
   L-Arabinose [cytosol] + H+ [periplasm] => H+ [cytosol] + L-Arabinose [periplasm]
   Genes: WP_014151167.1 or WP_042507598.1 or WP_078590644.1

24. L-arginine transport via ABC system (periplasm), EC 3.6.3.21
   ATP [cytosol] + H2O [cytosol] + L-Arginine [periplasm] => ADP [cytosol] + L-Arginine [cytosol] + H+ [cytosol] + Phosphate [cytosol]
   Genes: WP_014141596.1 and WP_014151320.1

25. Arginine/agmatine antiport (periplasm)
   Agmatine [cytosol] + L-Arginine [periplasm] <=> L-Arginine [cytosol] + Agmatine [periplasm]
   Genes: WP_014145606.1

26. Arsenite transporter via sodium antiport (periplasm)
   Arsenite [cytosol] + Sodium [periplasm] => Sodium [cytosol] + Arsenite [periplasm]
   Genes: WP_014143253.1

27. Arsenite efflux via ATP hydrolysis (periplasm), EC 3.6.3.16
   Arsenite [cytosol] + ATP [cytosol] + H2O [cytosol] => ADP [cytosol] + H+ [cytosol] + Phosphate [cytosol] + Arsenite [periplasm]
   Genes: WP_014142259.1

28. L-aspartate transport in via proton symport (periplasm)
   L-Aspartate [periplasm] + H+ [periplasm] => L-Aspartate [cytosol] + H+ [cytosol]
   Genes: WP_014628180.1

29. Butanesulfonate transport via ABC system (periplasm)
   ATP [cytosol] + H2O [cytosol] + Butanesulfonate [periplasm] => ADP [cytosol] + Butanesulfonate [cytosol] + H+ [cytosol] + Phosphate [cytosol]
   Genes: WP_014145425.1 and WP_014145426.1 and WP_014145427.1

30. Butyrate transport via proton symport, reversible (periplasm)
   Butyrate (n-C4:0) [periplasm] + H+ [periplasm] <=> Butyrate (n-C4:0) [cytosol] + H+ [cytosol]

31. Calcium transport via ABC system (periplasm), EC 3.6.3.8
   ATP [cytosol] + H2O [cytosol] + Calcium [periplasm] => ADP [cytosol] + Calcium [cytosol] + H+ [cytosol] + Phosphate [cytosol]
   Genes: WP_014143163.1

32. L-Cysteinylglycine (Cys-Gly) transport via ABC system (periplasm)
   ATP [cytosol] + H2O [cytosol] + Cys-Gly [periplasm] => ADP [cytosol] + Cys-Gly [cytosol] + H+ [cytosol] + Phosphate [cytosol]
   Genes: WP_014144689.1 and WP_014145860.1 and WP_014145861.1 and WP_014145862.1 and WP_014150554.1

33. CO2 transporter via diffusion (periplasm)
   CO2 [periplasm] <=> CO2 [cytosol]
   Genes: none (spontaneous)

34. D-carnitine outward transport (H+ antiport)
   D-Carnitine [periplasm] + H+ [periplasm] <=> D-Carnitine [cytosol] + H+ [cytosol]
   Genes: WP_014142203.1

35. L-carnitine outward transport (H+ antiport)
   L-Carnitine [periplasm] + H+ [periplasm] <=> L-Carnitine [cytosol] + H+ [cytosol]
   Genes: WP_014142203.1

36. Crotonobetaine transport via ABC system (periplasm)
   ATP [cytosol] + H2O [cytosol] + Crotonobetaine [periplasm] => ADP [cytosol] + Crotonobetaine [cytosol] + H+ [cytosol] + Phosphate [cytosol]

37. Cronobetaine outward transport (H+ antiport)
   Crotonobetaine [periplasm] + H+ [periplasm] <=> Crotonobetaine [cytosol] + H+ [cytosol]
   Genes: WP_014142203.1

38. D-alanine transport in via proton symport (periplasm)
   D-Alanine [periplasm] + H+ [periplasm] => D-Alanine [cytosol] + H+ [cytosol]

39. D-arabinose transport via proton antiport (periplasm)
   H+ [periplasm] + D Arabinose [cytosol] => H+ [cytosol] + D Arabinose [periplasm]
   Genes: WP_014150485.1 or WP_042507598.1 or WP_078590644.1

40. Ethanesulfonate transport via ABC system (periplasm)
   ATP [cytosol] + H2O [cytosol] + Ethanesulfonate [periplasm] => ADP [cytosol] + Ethanesulfonate [cytosol] + H+ [cytosol] + Phosphate [cytosol]
   Genes: WP_014145425.1 and WP_014145426.1 and WP_014145427.1

41. Ethanol reversible transport via diffusion (periplasm)
   Ethanol [periplasm] <=> Ethanol [cytosol]
   Genes: none (spontaneous)

42. Iron (II) transport via ABC system (GTP) (periplasm)
   GTP [cytosol] + H2O [cytosol] + Fe2+ [periplasm] => Fe2+ [cytosol] + GDP [cytosol] + H+ [cytosol] + Phosphate [cytosol]
   Genes: WP_014142390.1

43. Iron (III) transport via ABC system (GTP) (periplasm)
   GTP [cytosol] + H2O [cytosol] + Fe3+ [periplasm] => Fe3+ [cytosol] + GDP [cytosol] + H+ [cytosol] + Phosphate [cytosol]
   Genes: WP_014142390.1

44. Enterochelin transport2 via ABC system periplasm
   ATP [cytosol] + Enterochelin [cytosol] + H2O [cytosol] => ADP [cytosol] + H+ [cytosol] + Phosphate [cytosol] + Enterochelin [periplasm]
   Genes: WP_014142605.1

45. Enterochelin transport (secretion)
   Enterochelin [cytosol] + H+ [periplasm] => H+ [cytosol] + Enterochelin [periplasm]
   Genes: WP_014142266.1

46. Sn-glycerol-3-phosphoethanolamine transport via ABC system (periplasm)
   ATP [cytosol] + H2O [cytosol] + Sn-Glycero-3-phosphoethanolamine [periplasm] => ADP [cytosol] + Sn-Glycero-3-phosphoethanolamine [cytosol] + H+ [cytosol] + Phosphate [cytosol]
   Genes: (WP_014140845.1 and WP_014142526.1 and WP_014142666.1 and WP_014627128.1) or (WP_014142311.1 and WP_014142666.1 and WP_014143200.1 and WP_014151983.1)

47. Sn-glycerol-3-phosphoethanolamine transport via ABC system (periplasm)
   ATP [cytosol] + H2O [cytosol] + Sn-Glycero-3-phospho-1-inositol [periplasm] => ADP [cytosol] + Sn-Glycero-3-phospho-1-inositol [cytosol] + H+ [cytosol] + Phosphate [cytosol]
   Genes: (WP_014140845.1 and WP_014142526.1 and WP_014142666.1 and WP_014627128.1) or (WP_014142311.1 and WP_014142666.1 and WP_014143200.1 and WP_014151983.1)

48. D-galacturonate transport via proton symport, reversible (periplasm)
   D-Galacturonate [periplasm] + H+ [periplasm] <=> D-Galacturonate [cytosol] + H+ [cytosol]
   Genes: WP_014142342.1

49. D-gluconate transport via proton symport, reversible (periplasm)
   D-Gluconate [periplasm] + H+ [periplasm] <=> D-Gluconate [cytosol] + H+ [cytosol]
   Genes: WP_014141661.1 or WP_014152065.1

50. D-glucose transport in via proton symport (periplasm)
   D-Glucose [periplasm] + H+ [periplasm] => D-Glucose [cytosol] + H+ [cytosol]
   Genes: WP_014145127.1

51. D-glucuronate transport via proton symport, reversible (periplasm)
   D-Glucuronate [periplasm] + H+ [periplasm] <=> D-Glucuronate [cytosol] + H+ [cytosol]
   Genes: WP_014142342.1

52. L-glutamine transport via ABC system (periplasm), EC 3.6.3.21
   ATP [cytosol] + H2O [cytosol] + L-Glutamine [periplasm] => ADP [cytosol] + L-Glutamine [cytosol] + H+ [cytosol] + Phosphate [cytosol]
   Genes: WP_014141596.1 and WP_014151320.1

53. L-glutamate transport via proton symport, reversible (periplasm)
   L-Glutamate [periplasm] + H+ [periplasm] <=> L-Glutamate [cytosol] + H+ [cytosol]
   Genes: WP_014628180.1

54. Glycine betaine transport via proton symport (periplasm)
   Glycine betaine [periplasm] + H+ [periplasm] => Glycine betaine [cytosol] + H+ [cytosol]
   Genes: WP_014142203.1

55. Sn-Glycerol 3-phosphate transport via ABC system (periplasm), EC 3.6.3.20
   ATP [cytosol] + H2O [cytosol] + Glycerol 3-phosphate [periplasm] => ADP [cytosol] + Glycerol 3-phosphate [cytosol] + H+ [cytosol] + Phosphate [cytosol]
   Genes: (WP_014140845.1 and WP_014142526.1 and WP_014142666.1 and WP_014627128.1) or (WP_014142311.1 and WP_014142666.1 and WP_014143200.1 and WP_014151983.1)

56. Glycerol transport via channel (periplasm)
   Glycerol [cytosol] <=> Glycerol [periplasm]
   Genes: WP_014140878.1 (can also be spontaneous)

57. Guanine transport in via proton symport (periplasm)
   Guanine [periplasm] + H+ [periplasm] => Guanine [cytosol] + H+ [cytosol]
   Genes: WP_014145465.1

58. H2O transport via diffusion (periplasm)
   H2O [periplasm] <=> H2O [cytosol]
   Genes: WP_014145905.1 (can also be spontaneous)

59. 3-hydroxycinnamic acid transport via proton symport, reversible (periplasm)
   3-hydroxycinnamic acid [periplasm] + H+ [periplasm] <=> 3-hydroxycinnamic acid [cytosol] + H+ [cytosol]
   Genes: WP_014150626.1 or WP_014150800.1

60. Hexanoate transport via proton symport, reversible (periplasm)
   H+ [periplasm] + Hexanoate (n-C6:0) [periplasm] <=> H+ [cytosol] + Hexanoate (n-C6:0) [cytosol]

61. 3-(3-hydroxyphenyl)propionate transport via proton symport, reversible (periplasm)
   3-(3-hydroxy-phenyl)propionate [periplasm] + H+ [periplasm] <=> 3-(3-hydroxy-phenyl)propionate [cytosol] + H+ [cytosol]
   Genes: WP_014150626.1 or WP_014150800.1

62. Hypoxanthine transport in via proton symport (periplasm)
   H+ [periplasm] + Hypoxanthine [periplasm] => H+ [cytosol] + Hypoxanthine [cytosol]
   Genes: WP_014145465.1

63. Na+/myo-inositol symporter (periplasm)
   Myo-Inositol [periplasm] + Sodium [periplasm] => Myo-Inositol [cytosol] + Sodium [cytosol]
   Genes: WP_014142891.1

64. Isethionate transport via ABC system (periplasm)
   ATP [cytosol] + H2O [cytosol] + Isethionic acid [periplasm] => ADP [cytosol] + H+ [cytosol] + Isethionic acid [cytosol] + Phosphate [cytosol]
   Genes: WP_014145425.1 and WP_014145426.1 and WP_014145427.1

65. Lactose transport via proton aniport (periplasm)
   Lactose [cytosol] + H+ [periplasm] => H+ [cytosol] + Lactose [periplasm]
   Genes: WP_014151167.1 or WP_042507598.1 or WP_078590644.1

66. L-cysteate transport via ABC system (periplasm)
   ATP [cytosol] + H2O [cytosol] + L-Cysteate [periplasm] => ADP [cytosol] + H+ [cytosol] + Phosphate [cytosol] + L-Cysteate [cytosol]
   Genes: WP_014145425.1 and WP_014145426.1 and WP_014145427.1

67. Methanol reversible transport via diffusion (periplasm)
   Methanol [periplasm] <=> Methanol [cytosol]
   Genes: none (spontaneous)

68. Methanesulfonate transport via ABC system (periplasm)
   ATP [cytosol] + H2O [cytosol] + Methanesulfonate [periplasm] => ADP [cytosol] + H+ [cytosol] + Methanesulfonate [cytosol] + Phosphate [cytosol]
   Genes: WP_014145425.1 and WP_014145426.1 and WP_014145427.1

69. Nickel transport out via antiport (periplasm)
   Nickel [cytosol] + H+ [periplasm] + Potassium [periplasm] => H+ [cytosol] + Potassium [cytosol] + Nickel [periplasm]

70. Oxalate:Formate antiporter (periplasm)
   Formate [cytosol] + Oxalate [periplasm] <=> Oxalate [cytosol] + Formate [periplasm]

71. Phosphatidate transport via ABC system (n-C12:0, periplasm)
   ATP [cytosol] + H2O [cytosol] + 1,2-didodecanoyl-sn-glycerol 3-phosphate [cytosol] => ADP [cytosol] + H+ [cytosol] + Phosphate [cytosol] + 1,2-didodecanoyl-sn-glycerol 3-phosphate [periplasm]
   Genes: WP_014141635.1 or WP_014143936.1

72. Phosphatidate transport via ABC system (n-C14:0, periplasm)
   ATP [cytosol] + H2O [cytosol] + 1,2-ditetradecanoyl-sn-glycerol 3-phosphate [cytosol] => ADP [cytosol] + H+ [cytosol] + Phosphate [cytosol] + 1,2-ditetradecanoyl-sn-glycerol 3-phosphate [periplasm]
   Genes: WP_014141635.1 or WP_014143936.1

73. Phosphatidate transport via ABC system (n-C14:1, periplasm)
   ATP [cytosol] + H2O [cytosol] + 1,2-ditetradec-7-enoyl-sn-glycerol 3-phosphate [cytosol] => ADP [cytosol] + H+ [cytosol] + Phosphate [cytosol] + 1,2-ditetradec-7-enoyl-sn-glycerol 3-phosphate [periplasm]
   Genes: WP_014141635.1 or WP_014143936.1

74. Phosphatidate transport via ABC system (n-C16:0, periplasm)
   ATP [cytosol] + H2O [cytosol] + 1,2-dihexadecanoyl-sn-glycerol 3-phosphate [cytosol] => ADP [cytosol] + H+ [cytosol] + Phosphate [cytosol] + 1,2-dihexadecanoyl-sn-glycerol 3-phosphate [periplasm]
   Genes: WP_014141635.1 or WP_014143936.1

75. Phosphatidate transport via ABC system (n-C16:1, periplasm)
   ATP [cytosol] + H2O [cytosol] + 1,2-dihexadec-9-enoyl-sn-glycerol 3-phosphate [cytosol] => ADP [cytosol] + H+ [cytosol] + Phosphate [cytosol] + 1,2-dihexadec-9-enoyl-sn-glycerol 3-phosphate [periplasm]
   Genes: WP_014141635.1 or WP_014143936.1

76. Phosphatidate transport via ABC system (n-C18:0, periplasm)
   ATP [cytosol] + H2O [cytosol] + 1,2-dioctadecanoyl-sn-glycerol 3-phosphate [cytosol] => ADP [cytosol] + H+ [cytosol] + Phosphate [cytosol] + 1,2-dioctadecanoyl-sn-glycerol 3-phosphate [periplasm]
   Genes: WP_014141635.1 or WP_014143936.1

77. Phosphatidate transport via ABC system (n-C18:1, periplasm)
   ATP [cytosol] + H2O [cytosol] + 1,2-dioctadec-11-enoyl-sn-glycerol 3-phosphate [cytosol] => ADP [cytosol] + H+ [cytosol] + Phosphate [cytosol] + 1,2-dioctadec-11-enoyl-sn-glycerol 3-phosphate [periplasm]
   Genes: WP_014141635.1 or WP_014143936.1

78. Phenylacetic acid transport via sodium symport MSF
   Sodium [periplasm] + Phenylacetic acid [periplasm] <=> Sodium [cytosol] + Phenylacetic acid [cytosol]

79. Phosphatidylethanolamine transport via ABC system (n-C12:0, periplasm)
   ATP [cytosol] + H2O [cytosol] + Phosphatidylethanolamine (didodecanoyl, n-C12:0) [cytosol] => ADP [cytosol] + H+ [cytosol] + Phosphate [cytosol] + Phosphatidylethanolamine (didodecanoyl, n-C12:0) [periplasm]
   Genes: WP_014141635.1 or WP_014143936.1 or WP_078590752.1

80. Phosphatidylethanolamine transport via ABC system (n-C14:0, periplasm)
   ATP [cytosol] + H2O [cytosol] + Phosphatidylethanolamine (ditetradecanoyl, n-C14:0) [cytosol] => ADP [cytosol] + H+ [cytosol] + Phosphate [cytosol] + Phosphatidylethanolamine (ditetradecanoyl, n-C14:0) [periplasm]
   Genes: WP_014141635.1 or WP_014143936.1

81. Phosphatidylethanolamine transport via ABC system (n-C14:1, periplasm)
   ATP [cytosol] + H2O [cytosol] + Phosphatidylethanolamine (ditetradec-7-enoyl, n-C14:1) [cytosol] => ADP [cytosol] + H+ [cytosol] + Phosphate [cytosol] + Phosphatidylethanolamine (ditetradec-7-enoyl, n-C14:1) [periplasm]
   Genes: WP_014141635.1 or WP_014143936.1

82. Phosphatidylethanolamine transport via ABC system (n-C16:0, periplasm)
   ATP [cytosol] + H2O [cytosol] + Phosphatidylethanolamine (dihexadecanoyl, n-C16:0) [cytosol] => ADP [cytosol] + H+ [cytosol] + Phosphate [cytosol] + Phosphatidylethanolamine (dihexadecanoyl, n-C16:0) [periplasm]
   Genes: WP_014141635.1 or WP_014143936.1 or WP_078590752.1

83. Phosphatidylethanolamine transport via ABC system (n-C16:1, periplasm)
   ATP [cytosol] + H2O [cytosol] + Phosphatidylethanolamine (dihexadec-9enoyl, n-C16:1) [cytosol] => ADP [cytosol] + H+ [cytosol] + Phosphate [cytosol] + Phosphatidylethanolamine (dihexadec-9enoyl, n-C16:1) [periplasm]
   Genes: WP_014141635.1 or WP_014143936.1 or WP_078590752.1

84. Phosphatidylethanolamine transport via ABC system (n-C18:0, periplasm)
   ATP [cytosol] + H2O [cytosol] + Phosphatidylethanolamine (dioctadecanoyl, n-C18:0) [cytosol] => ADP [cytosol] + H+ [cytosol] + Phosphate [cytosol] + Phosphatidylethanolamine (dioctadecanoyl, n-C18:0) [periplasm]
   Genes: WP_014141635.1 or WP_014143936.1 or WP_078590752.1

85. Phosphatidylethanolamine transport via ABC system (n-C18:1, periplasm)
   ATP [cytosol] + H2O [cytosol] + Phosphatidylethanolamine (dioctadec-11-enoyl, n-C18:1) [cytosol] => ADP [cytosol] + H+ [cytosol] + Phosphate [cytosol] + Phosphatidylethanolamine (dioctadec-11-enoyl, n-C18:1) [periplasm]
   Genes: WP_014141635.1 or WP_014143936.1 or WP_078590752.1

86. Phosphatidylglycerol transport via ABC system (n-C12:0, periplasm)
   ATP [cytosol] + H2O [cytosol] + Phosphatidylglycerol (didodecanoyl, n-C12:0) [cytosol] => ADP [cytosol] + H+ [cytosol] + Phosphate [cytosol] + Phosphatidylglycerol (didodecanoyl, n-C12:0) [periplasm]
   Genes: WP_014141635.1 or WP_014143936.1

87. Phosphatidylglycerol transport via ABC system (n-C14:0, periplasm)
   ATP [cytosol] + H2O [cytosol] + Phosphatidylglycerol (ditetradecanoyl, n-C14:0) [cytosol] => ADP [cytosol] + H+ [cytosol] + Phosphate [cytosol] + Phosphatidylglycerol (ditetradecanoyl, n-C14:0) [periplasm]
   Genes: WP_014141635.1 or WP_014143936.1

88. Phosphatidylglycerol transport via ABC system (n-C14:1, periplasm)
   ATP [cytosol] + H2O [cytosol] + Phosphatidylglycerol (ditetradec-7-enoyl, n-C14:1) [cytosol] => ADP [cytosol] + H+ [cytosol] + Phosphate [cytosol] + Phosphatidylglycerol (ditetradec-7-enoyl, n-C14:1) [periplasm]
   Genes: WP_014141635.1 or WP_014143936.1

89. Phosphatidylglycerol transport via ABC system (n-C16:0, periplasm)
   ATP [cytosol] + H2O [cytosol] + Phosphatidylglycerol (dihexadecanoyl, n-C16:0) [cytosol] => ADP [cytosol] + H+ [cytosol] + Phosphate [cytosol] + Phosphatidylglycerol (dihexadecanoyl, n-C16:0) [periplasm]
   Genes: WP_014141635.1 or WP_014143936.1

90. Phosphatidylglycerol transport via ABC system (n-C16:1, periplasm)
   ATP [cytosol] + H2O [cytosol] + Phosphatidylglycerol (dihexadec-9-enoyl, n-C16:1) [cytosol] => ADP [cytosol] + H+ [cytosol] + Phosphate [cytosol] + Phosphatidylglycerol (dihexadec-9-enoyl, n-C16:1) [periplasm]
   Genes: WP_014141635.1 or WP_014143936.1

91. Phosphatidylglycerol transport via ABC system (n-C18:0, periplasm)
   ATP [cytosol] + H2O [cytosol] + Phosphatidylglycerol (dioctadecanoyl, n-C18:0) [cytosol] => ADP [cytosol] + H+ [cytosol] + Phosphate [cytosol] + Phosphatidylglycerol (dioctadecanoyl, n-C18:0) [periplasm]
   Genes: WP_014141635.1 or WP_014143936.1

92. Phosphatidylglycerol transport via ABC system (n-C18:1, periplasm)
   ATP [cytosol] + H2O [cytosol] + Phosphatidylglycerol (dioctadec-11-enoyl, n-C18:1) [cytosol] => ADP [cytosol] + H+ [cytosol] + Phosphate [cytosol] + Phosphatidylglycerol (dioctadec-11-enoyl, n-C18:1) [periplasm]
   Genes: WP_014141635.1 or WP_014143936.1

93. Phosphatidylglycerophosphate transport via ABC system (n-C16:0, periplasm)
   ATP [cytosol] + H2O [cytosol] + Phosphatidylglycerophosphate (dihexadecanoyl, n-C16:0) [cytosol] => ADP [cytosol] + H+ [cytosol] + Phosphate [cytosol] + Phosphatidylglycerophosphate (dihexadecanoyl, n-C16:0) [periplasm]
   Genes: WP_014141635.1 or WP_014143936.1 or WP_078590752.1

94. Protoheme transport via ABC system (periplasm), EC 3.6.3.41
   ATP [cytosol] + H2O [cytosol] + Protoheme [cytosol] => ADP [cytosol] + H+ [cytosol] + Phosphate [cytosol] + Protoheme [periplasm]

95. Inorganic diphosphatase (one proton translocation) (periplasm), EC 3.6.1.1
   H2O [cytosol] + Diphosphate [cytosol] => 2 Phosphate [cytosol] + H+ [periplasm]
   Genes: WP_014628021.1

96. Na+/Propionate symporter (periplasm)
   Sodium [periplasm] + Propionate (n-C3:0) [periplasm] => Sodium [cytosol] + Propionate (n-C3:0) [cytosol]

97. L-Prolinylglycine (Pro-Gly) transport via ABC system (periplasm)
   ATP [cytosol] + H2O [cytosol] + L-Prolinylglycine [periplasm] => ADP [cytosol] + H+ [cytosol] + Phosphate [cytosol] + L-Prolinylglycine [cytosol]
   Genes: WP_014144689.1 and WP_014145860.1 and WP_014145861.1 and WP_014145862.1 and WP_014150554.1

98. L-proline reversible transport via proton symport (periplasm)
   H+ [periplasm] + L-Proline [periplasm] <=> H+ [cytosol] + L-Proline [cytosol]
   Genes: WP_014140843.1 or WP_014142203.1

99. Psicoselysine transport via proton symport (periplasm)
   H+ [periplasm] + Psicoselysine [periplasm] => H+ [cytosol] + Psicoselysine [cytosol]

100. Putrescine transport via ABC system (periplasm), EC 3.6.3.31
   ATP [cytosol] + H2O [cytosol] + Putrescine [periplasm] => ADP [cytosol] + H+ [cytosol] + Phosphate [cytosol] + Putrescine [cytosol]
   Genes: WP_014151513.1 or (WP_014145172.1 and WP_014151510.1 and WP_014151511.1 and WP_014151513.1) or (WP_014151232.1 and WP_014151233.1 and WP_014151234.1 and WP_086010137.1) or (WP_014151510.1 and WP_014151511.1 and WP_014151513.1 and WP_014626846.1)

101. Putrescine transport in via proton symport
   H+ [periplasm] + Putrescine [periplasm] => H+ [cytosol] + Putrescine [cytosol]
   Genes: WP_014144637.1

102. D-ribose transport via ABC system (periplasm), EC 3.6.3.17
   ATP [cytosol] + H2O [cytosol] + D-Ribose [periplasm] => ADP [cytosol] + H+ [cytosol] + Phosphate [cytosol] + D-Ribose [cytosol]
   Genes: WP_041823689.1

103. Salmochelin S4 transport via ABC system periplasm
   ATP [cytosol] + H2O [cytosol] + Salmochelin-S4 [cytosol] => ADP [cytosol] + H+ [cytosol] + Phosphate [cytosol] + Salmochelin-S4 [periplasm]
   Genes: WP_014142605.1

104. Salicin transport via PEPPyr  periplasm
   Phosphoenolpyruvate [cytosol] + Salicin [periplasm] => Pyruvate [cytosol] + Salicin 6-phosphate [cytosol]

105. Shikimate transport in via proton symport (periplasm)
   H+ [periplasm] + Shikimate [periplasm] => H+ [cytosol] + Shikimate [cytosol]
   Genes: WP_014146463.1

106. Spermidine transport via ABC system (periplasm), EC 3.6.3.31
   ATP [cytosol] + H2O [cytosol] + Spermidine [periplasm] => ADP [cytosol] + H+ [cytosol] + Phosphate [cytosol] + Spermidine [cytosol]
   Genes: (WP_014151232.1 and WP_014151233.1 and WP_014151234.1 and WP_086010137.1) or (WP_014151510.1 and WP_014151511.1 and WP_014151513.1 and WP_014626846.1)

107. Sulfoacetate transport via ABC system (periplasm)
   ATP [cytosol] + H2O [cytosol] + Sulfoacetate [periplasm] => ADP [cytosol] + H+ [cytosol] + Phosphate [cytosol] + Sulfoacetate [cytosol]
   Genes: WP_014145425.1 and WP_014145426.1 and WP_014145427.1

108. D Tartrate facilitated transport periplasm
   D-tartrate [periplasm] <=> D-tartrate [cytosol]

109. Taurine transport via ABC system (periplasm), EC 3.6.3.36
   ATP [cytosol] + H2O [cytosol] + Taurine [periplasm] => ADP [cytosol] + H+ [cytosol] + Phosphate [cytosol] + Taurine [cytosol]
   Genes: WP_014145425.1 and WP_014145426.1 and WP_014145427.1

110. L-threonine efflux transport via proton antiport (periplasm)
   L-Threonine [cytosol] + H+ [periplasm] => H+ [cytosol] + L-Threonine [periplasm]
   Genes: WP_014150885.1 or WP_014151579.1

111. Toluene transport via diffusion
   Toluene [periplasm] <=> Toluene [cytosol]

112. UHBZ1t LPAREN pp RPAREN
   H+ [periplasm] + 4-Hydroxybenzoate [periplasm] <=> 4-Hydroxybenzoate [cytosol] + H+ [cytosol]
   Genes: WP_014150626.1

113. Uracil transport in via proton symport (periplasm)
   H+ [periplasm] + Uracil [periplasm] => H+ [cytosol] + Uracil [cytosol]
   Genes: WP_014146069.1

114. Urea transport via facilitate diffusion (periplasm)
   Urea [periplasm] <=> Urea [cytosol]
   Genes: WP_014140878.1

115. Arsenate reversible transport via symport (periplasm)
   H+ [periplasm] + Arsenate [periplasm] <=> Arsenate [cytosol] + H+ [cytosol]
   Genes: WP_014143319.1

116. Arsenate transporter via sodium antiport (periplasm)
   Arsenate [cytosol] + Sodium [periplasm] => Sodium [cytosol] + Arsenate [periplasm]
   Genes: WP_014143253.1

117. L-cysteine export via ABC system (cytoplasm to periplasm), EC 3.6.3.21
   ATP [cytosol] + L-Cysteine [cytosol] + H2O [cytosol] => ADP [cytosol] + H+ [cytosol] + Phosphate [cytosol] + L-Cysteine [periplasm]
   Genes: WP_014143923.1 and WP_014151957.1

118. L-cysteine uptake via ABC system (periplasm), EC 3.6.3.21
   ATP [cytosol] + H2O [cytosol] + L-Cysteine [periplasm] => ADP [cytosol] + L-Cysteine [cytosol] + H+ [cytosol] + Phosphate [cytosol]
   Genes: WP_014141702.1 and WP_014141703.1 and WP_014141704.1

119. L-cysteine export via facilitated transport
   L-Cysteine [cytosol] => L-Cysteine [periplasm]
   Genes: WP_014151493.1

120. Glutathione export via ABC system (cytoplasm to periplasm)
   ATP [cytosol] + Reduced glutathione [cytosol] + H2O [cytosol] => ADP [cytosol] + H+ [cytosol] + Phosphate [cytosol] + Reduced glutathione [periplasm]
   Genes: WP_014143923.1 and WP_014151957.1

121. Reduced glutathione via ABC system (periplasm)
   ATP [cytosol] + H2O [cytosol] + Reduced glutathione [periplasm] => ADP [cytosol] + Reduced glutathione [cytosol] + H+ [cytosol] + Phosphate [cytosol]
   Genes: (WP_014144686.1 and WP_014144742.1 and WP_014144745.1 and WP_014145861.1) or (WP_014144686.1 and WP_014144745.1 and WP_014145861.1 and WP_014145865.1)

122. L-lysine transport via ABC system (periplasm), EC 3.6.3.21
   ATP [cytosol] + H2O [cytosol] + L-Lysine [periplasm] => ADP [cytosol] + H+ [cytosol] + L-Lysine [cytosol] + Phosphate [cytosol]
   Genes: WP_014141596.1 and WP_014151320.1

123. L-lysine transport out via proton antiport (cytoplasm to periplasm)
   L-Lysine [cytosol] + H+ [periplasm] => H+ [cytosol] + L-Lysine [periplasm]
   Genes: WP_014151275.1

124. Melibiose transport in via symport (periplasm)
   H+ [periplasm] + Melibiose [periplasm] => H+ [cytosol] + Melibiose [cytosol]

125. Melibiose transport in via antiport (periplasm)
   Melibiose [cytosol] + H+ [periplasm] => H+ [cytosol] + Melibiose [periplasm]
   Genes: WP_014151167.1 or WP_042507598.1 or WP_078590644.1

Subsystem: Transport, Inner Membrane